Organism: Leptotrombidium deliense. Proteins placed by automatic annotation (unreviewed entries).

Other members. Genes: B4U80_05713 (A0A443RXH1)

Pathway: protein lipoylation via exogenous pathway (protein modification) in Leptotrombidium deliense.
